Phenylalanine metabolism - Agrobacterium fabrum
KEGG pathway atu00360
Organism: Agrobacterium fabrum (Prokaryotes > Bacteria > Alphaproteobacteria > Agrobacterium)
Derived from the reference map by orthology, which does not show that the pathway is active here.
Class: Metabolism > Amino acid metabolism

Reactions
  trans-Cinnamate => cis-3-(3-Carboxyethenyl)-3,5-cyclohexadiene-1,2-diol. trans-Cinnamate + Oxygen + NADH + H+ <=> cis-3-(3-Carboxyethenyl)-3,5-cyclohexadiene-1,2-diol + NAD+ (R06783, EC 1.14.12.19). Catalysed by 3-phenylpropionate/trans-cinnamate dioxygenase ferredoxin reductase component: Atu1013.
  5-Carboxy-2-pentenoyl-CoA => (3S)-3-Hydroxyadipyl-CoA. 5-Carboxy-2-pentenoyl-CoA + H2O <=> (3S)-3-Hydroxyadipyl-CoA (R06942, EC 4.2.1.17). Catalysed by enoyl-CoA hydratase: fadB (Atu0322), Atu3505.
  (3S)-3-Hydroxyadipyl-CoA => 3-Oxoadipyl-CoA. (3S)-3-Hydroxyadipyl-CoA + NAD+ <=> 3-Oxoadipyl-CoA + NADH + H+ (R06941, EC 1.1.1.157). Catalysed by 3-hydroxybutyryl-CoA dehydrogenase: hbdA (Atu3597).
  Phenylpropanoate => cis-3-(Carboxy-ethyl)-3,5-cyclo-hexadiene-1,2-diol. Phenylpropanoate + Oxygen + NADH + H+ <=> cis-3-(Carboxy-ethyl)-3,5-cyclo-hexadiene-1,2-diol + NAD+ (R06782, EC 1.14.12.19). Catalysed by 3-phenylpropionate/trans-cinnamate dioxygenase ferredoxin reductase component: Atu1013.
  Phenylpyruvate <=> L-Phenylalanine. L-Phenylalanine + 2-Oxoglutarate <=> Phenylpyruvate + L-Glutamate (R00694, EC 2.6.1.1, 2.6.1.9). Catalysed by aspartate aminotransferase: aatA (Atu2196), aatA (Atu4278); histidinol-phosphate aminotransferase: hisC (Atu3612), hisC (Atu1011).
  D-Phenylalanine => Phenylpyruvate. D-Phenylalanine + H2O + Quinone <=> Phenylpyruvate + Ammonia + Hydroquinone (R01374, EC 1.4.5.1). Catalysed by D-amino-acid dehydrogenase: Atu3364, dadA (Atu3293).
  Phenylpyruvate => 2-Hydroxyphenylacetate. Phenylpyruvate + Oxygen <=> 2-Hydroxyphenylacetate + CO2 (R01372, EC 1.13.11.27). Catalysed by 4-hydroxyphenylpyruvate dioxygenase: Atu4529.
  D-Phenylalanine <=> Phenylpyruvate. D-Phenylalanine + 2-Oxoglutarate <=> Phenylpyruvate + D-Glutamate (R01582, EC 2.6.1.21). Catalysed by D-alanine transaminase: dat (Atu2511), dat (Atu5473).
  L-Phenylalanine => N-Acetyl-L-phenylalanine. Acetyl-CoA + L-Phenylalanine <=> CoA + N-Acetyl-L-phenylalanine (R00693, EC 2.3.1.53). Catalysed by L-phenylalanine/L-methionine N-acetyltransferase: Atu2080.
  L-Phenylalanine => 2-Phenylacetamide. L-Phenylalanine + Oxygen <=> 2-Phenylacetamide + CO2 (R00698, EC 1.11.1.21). Catalysed by catalase-peroxidase: katA (Atu4642).
  Phenylethyl alcohol <=> Phenylacetaldehyde. Phenylethyl alcohol + NAD+ <=> Phenylacetaldehyde + NADH + H+ (R02611, EC 1.1.1.90). Catalysed by aryl-alcohol dehydrogenase: Atu5202.
